MapMan bin: RNA processing > pre-mRNA splicing > U2-type-intron-specific major spliceosome > U2 small nuclear ribonucleoprotein particle (snRNP) > pre-mRNA splicing factor (SFPS/DRT111)
Species: Solanum tuberosum
Database: MapMan bin assignment (PLAZA 5.0)
Identifier: 16.2.1.2.8
Parent bin: RNA processing > pre-mRNA splicing > U2-type-intron-specific major spliceosome > U2 small nuclear ribonucleoprotein particle (snRNP)

Genes assigned to this bin (1):
- LOC102603413 (DNA-damage-repair/toleration protein DRT111, chloroplastic)
